L-lysine biosynthesis via AAA pathway in Robiginitalea biformata HTCC2501

Class: Amino-acid biosynthesis. Proteins placed by automatic annotation (unreviewed entries).

Sub-pathway: L-lysine from L-alpha-aminoadipate (fungal route)
Step 3 of 3: saccharopine dehydrogenase (NAD(+), L-lysine-forming) (EC 1.5.1.7). Genes: RB2501_10372 (A4CM31)
  L-saccharopine + NAD(+) + H2O = L-lysine + 2-oxoglutarate + NADH + H(+) [RHEA:12440]
